Protein translocation > nucleus > nucleocytoplasmic transport > cargo receptor activities > export karyopherin (XPO3/XPOT)
Medicago truncatula, MapMan bin assignment (PLAZA 5.0)

Identifier: 23.5.1.2.11
Parent bin: Protein translocation > nucleus > nucleocytoplasmic transport > cargo receptor activities

Genes assigned to this bin (1):
- Medtr7g117565
